L-leucine biosynthesis in Halorubrum tebenquichense DSM 14210

Class: Amino-acid biosynthesis. Proteins placed by automatic annotation (unreviewed entries).

Sub-pathway: L-leucine from 3-methyl-2-oxobutanoate
Step 2 of 4: 3-isopropylmalate dehydratase (EC 4.2.1.33). Genes: C472_04493 (M0DXP3), leuC (C472_04498, M0DZN9)
  (2R,3S)-3-isopropylmalate = (2S)-2-isopropylmalate [RHEA:32287]
Step 4 of 4: branched-chain-amino-acid transaminase (EC 2.6.1.42). Genes: ilvE (C472_08574, M0DS68)
  L-leucine + 2-oxoglutarate = 4-methyl-2-oxopentanoate + L-glutamate [RHEA:18321]
  L-valine + 2-oxoglutarate = 3-methyl-2-oxobutanoate + L-glutamate [RHEA:24813]
  L-isoleucine + 2-oxoglutarate = (S)-3-methyl-2-oxopentanoate + L-glutamate [RHEA:24801]
